# Pitpnm2
Organism: Mus musculus (translated from human by orthology)
Evidence: text mining, prediction, high-throughput screens or automatic expansion of pathway diagrams; not curated as such by hand
Identifier: Q6ZPQ6
Protein name: Membrane-associated phosphatidylinositol transfer protein 2

Text-mined or predicted regulation:
Transcription factors without a cited paper, each regulates transcription of Pitpnm2: Ascl1, Atf3, Bcl6, Esrra, Fli1, Fosl1, Fosl2, Junb, Kmt2a, Lyl1, Maf, Mafb, Max, Maz, Myb, Myod1, Ncoa1, Neurod1, Nr2f1, Nr2f2, Nr4a1, Pgr, Runx1, Smad3, Tcf3, Tfap4, Zkscan1 [ReMap, DoRothEA confidence D]; Cebpa, Ctcf, E2f1, Egr1, Ets1, Fos, Foxa1, Gata2, Gata3, Hnf4a, Mitf, Sox2, Stat1, Tp53 [PAZAR, DoRothEA confidence D]; Jun [JASPAR, ReMap, DoRothEA confidence C]; Tal1, Tfap2c, Znf263 [PAZAR, ReMap, DoRothEA confidence B]